trans-zeatin biosynthesis

Organism: Rosa multiflora
Source: RmultifloraCyc enzyme list, placed on PMN pathways by enzyme name (computationally predicted pathway/genome database)

Reactions in order:
1. H+ + prenyl diphosphate + ATP => N6-(Δ2-isopentenyl)-adenosine 5'-triphosphate + diphosphate (EC 2.5.1.112; RXN-4303)
   enzyme: dimethylallyl-diphosphate:ATP dimethylallyltransferase, encoded by RMU_SC0000400.1_G000020, RMU_SC0001211.1_G000003, RMU_SC0001266.1_G000013, RMU_SC0007525.1_G000003, RMU_SC0007525.1_G000009, RMU_SC0003735.1_G000032, RMU_SC0004373.1_G000012, RMU_SSC0000309.1_G000055
2. N6-(Δ2-isopentenyl)-adenosine 5'-triphosphate + dioxygen + a reduced [NADPH-hemoprotein reductase] => trans-zeatin riboside triphosphate + an oxidized [NADPH-hemoprotein reductase] + H2O (EC 1.14.14; RXN-4304)
   enzyme: isopentenyladenosine-5'-triphosphate-hydroxylase, encoded by RMU_SC0000240.1_G000041, RMU_SC0000240.1_G000042, RMU_SC0006129.1_G000009
3. trans-zeatin riboside triphosphate + H2O => 2 H+ + trans-zeatin riboside diphosphate + phosphate (RXN-4310)
   no enzyme is linked to this step in the database
4. prenyl diphosphate + ADP => N6-(Δ2-isopentenyl)-adenosine 5'-diphosphate + diphosphate (EC 2.5.1.112; RXN-4305)
   enzyme: dimethylallyl-diphosphate:ADP dimethylallyltransferase, encoded by RMU_SC0000400.1_G000020, RMU_SC0001211.1_G000003, RMU_SC0001266.1_G000013, RMU_SC0007525.1_G000003, RMU_SC0007525.1_G000009, RMU_SC0003735.1_G000032, RMU_SC0004373.1_G000012, RMU_SSC0000309.1_G000055
5. N6-(Δ2-isopentenyl)-adenosine 5'-diphosphate + dioxygen + a reduced [NADPH-hemoprotein reductase] => trans-zeatin riboside diphosphate + an oxidized [NADPH-hemoprotein reductase] + H2O (EC 1.14.14; RXN-4306)
   enzyme: isopentenyladenosine-5'-diphosphate-hydroxylase, encoded by RMU_SC0000240.1_G000041, RMU_SC0000240.1_G000042, RMU_SC0006129.1_G000009
6. trans-zeatin riboside diphosphate + H2O => H+ + trans-zeatin riboside monophosphate + phosphate (RXN-4312)
   no enzyme is linked to this step in the database
   follows step 3
7. prenyl diphosphate + AMP => N6-(Δ2-isopentenyl)-adenosine 5'-monophosphate + diphosphate (EC 2.5.1.27; RXN-4307)
   enzyme: dimethylallyl-diphosphate:AMP dimethylallyltransferase, encoded by RMU_SC0000400.1_G000020, RMU_SC0001211.1_G000003, RMU_SC0001266.1_G000013, RMU_SC0007525.1_G000003, RMU_SC0007525.1_G000009, RMU_SC0003653.1_G000029, RMU_SC0003735.1_G000032, RMU_SC0004373.1_G000012, RMU_SSC0000309.1_G000055
8. N6-(Δ2-isopentenyl)-adenosine 5'-monophosphate + dioxygen + a reduced [NADPH-hemoprotein reductase] => trans-zeatin riboside monophosphate + an oxidized [NADPH-hemoprotein reductase] + H2O (EC 1.14.14; RXN-4308)
   enzyme: N6-(dimethylallyl)adenosine 5'-phosphate-hydroxylase, encoded by RMU_SC0000240.1_G000041, RMU_SC0000240.1_G000042, RMU_SC0006129.1_G000009
9. trans-zeatin riboside monophosphate + H2O => trans-zeatin + D-ribofuranose 5-phosphate (RXN-4314)
   enzyme: trans-zeatin riboside monophosphate phosphoribohydrolase, encoded by RMU_CO8501517.1_G000001, RMU_SC0005455.1_G000005, RMU_SC0000367.1_G000164, RMU_SC0000539.1_G000004, RMU_SC0002340.1_G000021, RMU_SC0010644.1_G000003
   follows step 6
10. N6-(Δ2-isopentenyl)-adenosine 5'-monophosphate + H2O => D-ribofuranose 5-phosphate + N6-dimethylallyladenine (EC 3.2.2; RXN-4313)
   no enzyme is linked to this step in the database
   follows step 7
11. N6-dimethylallyladenine + H2O + an oxidized electron carrier => trans-zeatin + a reduced two electron carrier (RXN-4317)
   no enzyme is linked to this step in the database

Genes (18): RMU_SC0000400.1_G000020, RMU_SC0001211.1_G000003, RMU_SC0001266.1_G000013, RMU_SC0007525.1_G000003, RMU_SC0007525.1_G000009, RMU_SC0003735.1_G000032, RMU_SC0004373.1_G000012, RMU_SSC0000309.1_G000055, RMU_SC0000240.1_G000041, RMU_SC0000240.1_G000042, RMU_SC0006129.1_G000009, RMU_SC0003653.1_G000029, RMU_CO8501517.1_G000001, RMU_SC0005455.1_G000005, RMU_SC0000367.1_G000164, RMU_SC0000539.1_G000004, RMU_SC0002340.1_G000021, RMU_SC0010644.1_G000003

Identifier: PWY-2681
Synonyms: trans-cytokinin biosynthesis; AMP-dependent cytokinin biosynthesis
Pathway class: Cytokinin Biosynthesis
Evidence in the reference record: computational

Summary (from the reference record of this pathway):
General Background Cytokinins play important physiological roles in plants, from promotion of cell division, to release of lateral buds from apical dominance or delay of senescence. Although their biological activity, signal transduction and metabolism have long been studied, much remains to be uncovered of their genetics and biosynthesis [PMID 11337393]. The natural cytokinins are adenine derivatives and can be classified by the configuration of their N6-side chain as either isoprenoid or aromatic cytokinins. The most prevalent cytokinins by far are those with an unsaturated isoprenoid side chain, and in particular those with a trans-hydroxylated N6-side chain, such as trans-zeatin and its derivatives. In terms of biological activity, it would seem that, at least in the plant Arabidopsis thaliana, two cytokinin species: trans-zeatin (tZ) and N6-dimethylallyladenine (iP), are considered to be active forms. By contrast, cis-zeatin (cZ) exhibits only low or no activity in this plant. It has been suggested that cis-zeatin might contribute to the synthesis of trans-zeatin through interconversion by a zeatin cis-trans-isomerase [PMID 12231873]. The biosynthesis of cis-zeatin is described in cis-zeatin biosynthesis. Multiple routes have been proposed for the biosynthesis of trans-zeatin. One pathway is described here. A second, tRNA pathway has been proposed based on the discovery that some tRNA molecules contain an isopentenyl adenosine (iPA) residue at the site adjacent to the anticodon [PMID 402938]. The modification is catalyzed by an enzyme that has been identified in various organisms including Escherichia coli [PMID 4346747], Saccharomyces cerevisiae [PMID 4311031], Lactobacillus acidophilus [PMID 809333], Homo sapiens [PMID 11111046] and Zea mays [PMID 342386]. About This Pathway The pathway thought to produce the majority of de novo cytokinins utilizes dimethylallyl diphosphate and AMP, ADP or ATP as substrates, and proceeds via the intermediate N6-(Δ2-isopentenyl)-adenosine 5'-monophosphate. The isopentenyl group of dimethylallyl diphosphate is transferred to the N6 of AMP, ADP or ATP, resulting in the production of N6-(Δ2-isopentenyl)-adenosine 5'-monophosphate, N6-(Δ2-isopentenyl)-adenosine 5'-diphosphate and N6-(Δ2-isopentenyl)-adenosine 5'-triphosphate, respectively. These reactions are catalyzed by a single enzyme, adenylate isopentenyltransferase. In Arabidopsis thaliana seven IPT genes have been identified [PMID 11313355, 11479373, 12734720]. It has been shown that an enzyme encoded by the LOG gene removes the phosphoribosyl group from N6-(Δ2-isopentenyl)-adenosine 5'-monophosphate, producing N6-dimethylallyladenine, which can be converted to the active trans-zeatin by a single hydroxylation reaction [PMID 17287810]. In addition, another hydroxylase in known to act on N6-(Δ2-isopentenyl)-adenosine 5'-monophosphate, N6-(Δ2-isopentenyl)-adenosine 5'-diphosphate and N6-(Δ2-isopentenyl)-adenosine 5'-triphosphate, converting them to trans-zeatin ribosides [PMID 15280363]. Following the removal of the phosphate groups from the di- and tri-phosphate forms, the product, trans-zeatin riboside monophosphate, is converted to the active form by the LOG-encoded phosphoribohydrolase [PMID 17287810]. Two possible sources exist for the prenyl group: the mevalonate pathway (MVA) and the methylerythritol phosphate pathway (MEP). In Arabidopsis thaliana, the plastidic MEP pathway is at the origin of the trans-zeatin species, whereas the cis-zeatin derivatives use the cytosolic MVA pathway [PMID 14726522].
